# Vitamin B6 metabolism - Hymenobacter cellulosilyticus
KEGG pathway hcu00750
Organism: Hymenobacter cellulosilyticus (Prokaryotes > Bacteria > Bacteroidota > Hymenobacter)
Derived from the reference map by orthology, which does not show that the pathway is active here.
Class: Metabolism > Metabolism of cofactors and vitamins

Reactions
  2-Oxo-3-hydroxy-4-phosphobutanoate <=> O-Phospho-4-hydroxy-L-threonine. O-Phospho-4-hydroxy-L-threonine + 2-Oxoglutarate <=> 2-Oxo-3-hydroxy-4-phosphobutanoate + L-Glutamate (R05085, EC 2.6.1.52). Catalysed by phosphoserine aminotransferase: MUN79_18185.
  3-Amino-2-oxopropyl phosphate => Pyridoxine phosphate. 3-Amino-2-oxopropyl phosphate + 1-Deoxy-D-xylulose 5-phosphate <=> Pyridoxine phosphate + Orthophosphate + 2 H2O (R05838, EC 2.6.99.2). Catalysed by pyridoxine 5-phosphate synthase: MUN79_07580.
  Pyridoxine phosphate => Pyridoxal phosphate. Pyridoxine phosphate + Oxygen <=> Hydrogen peroxide + Pyridoxal phosphate (R00278, EC 1.4.3.5). Catalysed by pyridoxamine 5'-phosphate oxidase: pdxH (MUN79_20270).
  O-Phospho-4-hydroxy-L-threonine => 4-Hydroxy-L-threonine. O-Phospho-4-hydroxy-L-threonine + H2O <=> 4-Hydroxy-L-threonine + Orthophosphate (R05086, EC 4.2.3.1). Catalysed by threonine synthase: thrC (MUN79_04575), MUN79_10715.
  Pyridoxine <=> Pyridoxal. Pyridoxine + NADP+ <=> Pyridoxal + NADPH + H+ (R01708, EC 1.1.1.65). Catalysed by pyridoxine 4-dehydrogenase: MUN79_03520, MUN79_20640, MUN79_28540.
  Pyridoxine <=> Pyridoxal. Pyridoxine + Oxygen <=> Pyridoxal + Hydrogen peroxide (R01711, EC 1.4.3.5). Catalysed by pyridoxamine 5'-phosphate oxidase: pdxH.
  Pyridoxamine phosphate => Pyridoxal phosphate. Pyridoxamine phosphate + H2O + Oxygen <=> Pyridoxal phosphate + Ammonia + Hydrogen peroxide (R00277, EC 1.4.3.5). Catalysed by pyridoxamine 5'-phosphate oxidase: pdxH.
  Pyridoxamine <=> Pyridoxal. Pyridoxamine + H2O + Oxygen <=> Pyridoxal + Ammonia + Hydrogen peroxide (R01710, EC 1.4.3.5). Catalysed by pyridoxamine 5'-phosphate oxidase: pdxH.
